Pathway: Sphingolipid metabolism - Thermotoga maritima MSB8
KEGG pathway tma00600
Organism: Thermotoga maritima MSB8 (Prokaryotes > Bacteria > Thermotogota > Thermotoga)
Projected from a reference pathway through KEGG orthologs, so not all of it need apply to this organism.
Class: Metabolism > Lipid metabolism

## Reactions
  Digalactosylceramide => Galactosylceramide. Digalactosylceramide + H2O <=> Galactosylceramide + D-Galactose (R04019, EC 3.2.1.22). Catalysed by alpha-galactosidase: TM1192.
  Lactosylceramide => Glucosylceramide. Lactosylceramide + H2O <=> Glucosylceramide + D-Galactose (R03355, EC 3.2.1.23). Catalysed by beta-galactosidase: TM1193.
  alpha-D-Galactosyl-(1->4)-beta-D-galactosyl-(1->4)-beta-D-glucosyl-(1<->1)-ceramide => Lactosylceramide. alpha-D-Galactosyl-(1->4)-beta-D-galactosyl-(1->4)-beta-D-glucosyl-(1<->1)-ceramide + H2O <=> D-Galactose + Lactosylceramide (R03618, EC 3.2.1.22). Catalysed by alpha-galactosidase: TM1192.
